tRNA modification in Aquitalea magnusonii H3

Genome GCF_002217795.2 (Betaproteobacteria); 41 of 67 orthologous groups present.

- DusA, tRNA-dihydrouridine synthase (COG0042; EC 1.3.1.91): DLM_RS00175 (WP_089083831.1, 349 aa), DLM_RS08300 (WP_089083510.1, 315 aa), DLM_RS18905 (WP_089082563.1, 340 aa)
  (1) 5,6-dihydrouridine(20) in tRNA + NADP(+) = uridine(20) in tRNA + NADPH + H(+). (2) 5,6-dihydrouridine(20) in tRNA + NAD(+) = uridine(20) in tRNA + NADH + H(+)
- MiaA, tRNA A37 N6-isopentenylltransferase MiaA (COG0324; EC 2.5.1.75): DLM_RS12175 (WP_089086121.1, 325 aa)
  adenosine(37) in tRNA + dimethylallyl diphosphate = N(6)-dimethylallyladenosine(37) in tRNA + diphosphate
- MiaB, tRNA A37 methylthiotransferase MiaB (COG0621; EC 2.8.4.3): DLM_RS11895 (WP_089086165.1, 438 aa), DLM_RS22215 (WP_089083698.1, 444 aa)
  N(6)-dimethylallyladenosine(37) in tRNA + (sulfur carrier)-SH + AH2 + 2 S-adenosyl-L-methionine = 2-methylsulfanyl-N(6)-dimethylallyladenosine(37) in tRNA + (sulfur carrier)-H + 5'-deoxyadenosine + L-methionine + A + S-adenosyl-L-homocysteine + 2 H(+)
- TsaB, tRNA A37 threonylcarbamoyladenosine modification protein TsaB (COG1214): DLM_RS14650 (WP_089085743.1, 222 aa)
- TsaC, tRNA A37 threonylcarbamoyladenosine synthetase subunit TsaC/SUA5/YrdC (COG0009; EC 2.7.7.87): DLM_RS01445 (WP_089084048.1, 206 aa), DLM_RS08515 (WP_089083474.1, 331 aa), DLM_RS18875 (WP_089082568.1, 194 aa)
  L-threonine + hydrogencarbonate + ATP = L-threonylcarbamoyladenylate + diphosphate + H2O
- TsaD, tRNA A37 threonylcarbamoyltransferase TsaD (COG0533; EC 2.3.1.234): DLM_RS12340 (WP_089086093.1, 341 aa)
  L-threonylcarbamoyladenylate + adenosine(37) in tRNA = N(6)-L-threonylcarbamoyladenosine(37) in tRNA + AMP + H(+)
- TsaE, tRNA A37 threonylcarbamoyladenosine biosynthesis protein TsaE (COG0802): DLM_RS00450 (WP_089083827.1, 162 aa)
- TcdA, tRNA A37 threonylcarbamoyladenosine dehydratase (COG1179): DLM_RS21185 (WP_089083034.1, 261 aa)
- TrmB, tRNA G46 N7-methylase TrmB (COG0220; EC 2.1.1.33): DLM_RS00570 (WP_089083139.1, 226 aa)
  guanosine(46) in tRNA + S-adenosyl-L-methionine = N(7)-methylguanosine(46) in tRNA + S-adenosyl-L-homocysteine
- TrmD, tRNA G37 N-methylase TrmD (COG0336; EC 2.1.1.228): DLM_RS16635 (WP_062789100.1, 255 aa)
  guanosine(37) in tRNA + S-adenosyl-L-methionine = N(1)-methylguanosine(37) in tRNA + S-adenosyl-L-homocysteine + H(+)
- MnmA, tRNA U34 2-thiouridine synthase MnmA/TrmU, contains the PP-loop ATPase domain (COG0482; EC 2.8.1.13): DLM_RS12225 (WP_089086112.1, 358 aa)
  S-sulfanyl-L-cysteinyl-[protein] + uridine(34) in tRNA + AH2 + ATP = 2-thiouridine(34) in tRNA + L-cysteinyl-[protein] + A + AMP + diphosphate + H(+)
- MnmC, tRNA U34 5-methylaminomethyl-2-thiouridine-forming methyltransferase MnmC (COG4121; EC 2.1.1.61): DLM_RS05250 (WP_089085296.1, 658 aa)
  5-aminomethyl-2-thiouridine(34) in tRNA + S-adenosyl-L-methionine = 5-methylaminomethyl-2-thiouridine(34) in tRNA + S-adenosyl-L-homocysteine + H(+)
- MnmE, tRNA U34 5-carboxymethylaminomethyl modifying GTPase MnmE/TrmE (COG0486): DLM_RS20600 (WP_089083014.1, 450 aa)
- MnmG, tRNA U34 5-carboxymethylaminomethyl modifying enzyme MnmG/GidA (COG0445): DLM_RS18470 (WP_089086390.1, 630 aa)
- PcnB, tRNA nucleotidyltransferase/poly(A) polymerase (COG0617; EC 2.7.7.72): DLM_RS03215 (WP_089082644.1, 454 aa), DLM_RS05720 (WP_089085358.1, 409 aa)
  a tRNA precursor + 2 CTP + ATP = a tRNA with a 3' CCA end + 3 diphosphate
- QueA, S-adenosylmethionine:tRNA-ribosyltransferase-isomerase (queuine synthetase) (COG0809; EC 2.4.99.17): DLM_RS00840 (WP_089083951.1, 343 aa)
  7-aminomethyl-7-carbaguanosine(34) in tRNA + S-adenosyl-L-methionine = epoxyqueuosine(34) in tRNA + adenine + L-methionine + 2 H(+)
- QueC, 7-cyano-7-deazaguanine synthase (queuosine biosynthesis) (COG0603; EC 6.3.4.20): DLM_RS15040 (WP_089085766.1, 234 aa)
  7-carboxy-7-carbaguanine + NH4(+) + 2 ATP = 7-cyano-7-carbaguanine + 2 AMP + 2 diphosphate + 2 H(+)
- QueD, 6-pyruvoyl-tetrahydropterin synthase (COG0720; EC 4.1.2.50): DLM_RS23745 (WP_231960256.1, 121 aa)
  7,8-dihydroneopterin 3'-triphosphate + H2O = 6-carboxy-5,6,7,8-tetrahydropterin + triphosphate + acetaldehyde + 2 H(+)
- QueE, 7-carboxy-7-deazaguanine synthase NrdG/QueE (COG0602; EC:4.3.99.3): DLM_RS15050 (WP_089085765.1, 209 aa)
  6-carboxy-5,6,7,8-tetrahydropterin + H(+) = 7-carboxy-7-carbaguanine + NH4(+)
- QueFC, NADPH-dependent 7-cyano-7-deazaguanine reductase QueF, C-terminal domain (COG0780; EC 1.7.1.13): DLM_RS16040 (WP_089085504.1, 279 aa)
  7-aminomethyl-7-carbaguanine + 2 NADP(+) = 7-cyano-7-carbaguanine + 2 NADPH + 3 H(+)
- QueG, Epoxyqueuosine reductase QueG (queuosine biosynthesis) (COG1600; EC 1.17.99.6): DLM_RS00455 (WP_089083781.1, 362 aa)
  epoxyqueuosine(34) in tRNA + AH2 = queuosine(34) in tRNA + A + H2O
- SelU, tRNA 2-selenouridine synthase SelU, contains rhodanese domain (COG2603; EC 2.5.1.-): DLM_RS05255 (WP_089085297.1, 346 aa)
- SpoU, tRNA G18 (ribose-2'-O)-methylase SpoU (COG0566; EC 2.1.1.34): DLM_RS05705 (WP_089085355.1, 267 aa), DLM_RS15740 (WP_089085553.1, 251 aa)
  guanosine(18) in tRNA + S-adenosyl-L-methionine = 2'-O-methylguanosine(18) in tRNA + S-adenosyl-L-homocysteine + H(+)
- TadA, tRNA(Arg) A34 adenosine deaminase TadA (COG0590; EC 3.5.4.33): DLM_RS14750 (WP_089085768.1, 248 aa)
  adenosine(34) in tRNA + H2O + H(+) = inosine(34) in tRNA + NH4(+)
- RluF, tRNA(Tyr)-35 pseudouridylate synthase RluF (COG1187): DLM_RS12485 (WP_089086066.1, 242 aa), DLM_RS16585 (WP_089085842.1, 225 aa), DLM_RS19270 (WP_089082326.1, 238 aa), DLM_RS22265 (WP_089083707.1, 233 aa), DLM_RS23590 (WP_089084098.1, 321 aa)
- Tgt, Queuine/archaeosine tRNA-ribosyltransferase (COG0343; EC 2.4.2.29): DLM_RS12135 (WP_045845175.1, 371 aa)
  7-aminomethyl-7-carbaguanine + guanosine(34) in tRNA = 7-aminomethyl-7-carbaguanosine(34) in tRNA + guanine
- TilS, tRNA(Ile)-lysidine synthase TilS/MesJ or tRNA-C32 2-thiocytidine synthase TtcA (COG0037; EC 6.3.4.19;EC 2.8.1.-): DLM_RS05480 (WP_089085322.1, 437 aa), DLM_RS22295 (WP_089083710.1, 328 aa)
  cytidine(34) in tRNA(Ile2) + L-lysine + ATP = lysidine(34) in tRNA(Ile2) + AMP + diphosphate + H(+)
- Trm4, tRNA-C34 or C48 C5-methylase Trm4/Trm9 (COG0144; EC:2.1.1.229;EC 2.1.1.-): DLM_RS15600 (WP_197715598.1, 417 aa), DLM_RS21650 (WP_089082840.1, 417 aa)
  5-(carboxymethyl)uridine(34) in tRNA + S-adenosyl-L-methionine = 5-(2-methoxy-2-oxoethyl)uridine(34) in tRNA + S-adenosyl-L-homocysteine
- Trm7, tRNA-C32/G34 (ribose-2'-O)-methylase Trm7 (COG0293; EC 2.1.1.205): DLM_RS00515 (WP_231960310.1, 211 aa)
  cytidine(32)/guanosine(34) in tRNA + 2 S-adenosyl-L-methionine = 2'-O-methylcytidine(32)/2'-O-methylguanosine(34) in tRNA + 2 S-adenosyl-L-homocysteine + 2 H(+)
- TrmA, tRNA/tmRNA/rRNA uracil-C5-methylase, TrmA/RlmC/RlmD family (COG2265; EC 2.1.1.35;EC 2.1.1.189;EC 2.1.1.190): DLM_RS03685 (WP_089082712.1, 529 aa)
  uridine(54) in tRNA + S-adenosyl-L-methionine = 5-methyluridine(54) in tRNA + S-adenosyl-L-homocysteine + H(+); uridine(747) in 23S rRNA + S-adenosyl-L-methionine = 5-methyluridine(747) in 23S rRNA + S-adenosyl-L-homocysteine + H(+); uridine(1939) in 23S rRNA + S-adenosyl-L-methionine = 5-methyluridine(1939) in 23S rRNA + S-adenosyl-L-homocysteine + H(+)
- TrmJ, tRNA-C32,U32 (ribose-2'-O)-methylase TrmJ or a related methyltransferase (COG0565; EC 2.1.1.200): DLM_RS16515 (WP_045846730.1, 254 aa)
  (1) cytidine(32) in tRNA + S-adenosyl-L-methionine = 2'-O-methylcytidine(32) in tRNA + S-adenosyl-L-homocysteine + H(+). (2) uridine(32) in tRNA + S-adenosyl-L-methionine = 2'-O-methyluridine(32) in tRNA + S-adenosyl-L-homocysteine + H(+)
- Dcm, tRNA-C38 C5-methylase DNMT2/TRDMT1 (COG0270; EC 2.1.1.204): DLM_RS06290 (WP_231960101.1, 276 aa), DLM_RS06650 (WP_089084728.1, 293 aa), DLM_RS20515 (WP_089083053.1, 419 aa)
  cytidine(38) in tRNA + S-adenosyl-L-methionine = 5-methylcytidine(38) in tRNA + S-adenosyl-L-homocysteine + H(+)
- CmoM, tRNA-U34 5-carboxymethoxyuridine methylase CmoM (COG2227; EC:2.1.1.-): DLM_RS00005 (WP_167467198.1, 2295 aa), DLM_RS01625 (WP_089084076.1, 233 aa), DLM_RS11975 (WP_089086153.1, 202 aa)
- TapT, tRNA-U47 aminocarboxypropyltransferase TapT (COG1187; EC:2.5.1.25): DLM_RS12485 (WP_089086066.1, 242 aa), DLM_RS16585 (WP_089085842.1, 225 aa), DLM_RS19270 (WP_089082326.1, 238 aa), DLM_RS22265 (WP_089083707.1, 233 aa), DLM_RS23590 (WP_089084098.1, 321 aa)
  a uridine in tRNA + S-adenosyl-L-methionine = a 3-[(3S)-3-amino-3-carboxypropyl]uridine in tRNA + S-methyl-5'-thioadenosine + H(+)
- TrmL, tRNA(Leu) C34 or U34 (ribose-2'-O)-methylase TrmL, contains SPOUT domain (COG0219; EC 2.1.1.207): DLM_RS20905 (WP_089082961.1, 154 aa)
  (1) cytidine(34) in tRNA + S-adenosyl-L-methionine = 2'-O-methylcytidine(34) in tRNA + S-adenosyl-L-homocysteine + H(+). (2) 5-carboxymethylaminomethyluridine(34) in tRNA(Leu) + S-adenosyl-L-methionine = 5-carboxymethylaminomethyl-2'-O-methyluridine(34) in tRNA(Leu) + S-adenosyl-L-homocysteine + H(+)
- TrmN6, tRNA1(Val) A37 N6-methylase TrmN6 (COG4123; EC 2.1.1.223): DLM_RS05695 (WP_089085353.1, 248 aa)
  adenosine(37) in tRNA1(Val) + S-adenosyl-L-methionine = N(6)-methyladenosine(37) in tRNA1(Val) + S-adenosyl-L-homocysteine + H(+)
- TrmO, tRNA (Thr-GGU) A37 N6-methylase (COG1720; EC 2.1.1.-): DLM_RS18480 (WP_089086388.1, 233 aa)
- TrmR, tRNA 5-hydroxyU34 O-methylase TrmR/YrrM (COG4122; EC 2.1.1.-): DLM_RS09160 (WP_089083359.1, 195 aa), DLM_RS21430 (WP_089082877.1, 221 aa)
- Trm14, tRNA-G6 N2-methylase Trm14 (COG0116; EC 2.1.1.256): DLM_RS16795 (WP_231960265.1, 382 aa)
  guanosine(6) in tRNA + S-adenosyl-L-methionine = N(2)-methylguanosine(6) in tRNA + S-adenosyl-L-homocysteine + H(+)
- TruA, tRNA-U38,U39,U40 pseudouridine synthase TruA (COG0101; EC 5.4.99.12): DLM_RS12380 (WP_089086085.1, 262 aa)
  uridine(38/39/40) in tRNA = pseudouridine(38/39/40) in tRNA
- TruB, tRNA-U55 pseudouridine synthase TruB (COG0130; EC 5.4.99.25): DLM_RS12920 (WP_089085988.1, 307 aa)
  uridine(55) in tRNA = pseudouridine(55) in tRNA
Not found in this genome: MiaE (COG4445), Bud32 (COG3642), Pcc1 (COG2892), Trm11 (COG1041), CCA1 (COG1746), Cgi121 (COG1617), Gcd14 (COG2519), Pus10 (COG1258), SEN2 (COG1676), Tan1 (COG1818), Thg1 (COG4021), TiaS (COG1571), TmcA (COG1444), TmcAL (COG1323), Trl1 (COG5324), Trm5 (COG2520), TrmFO (COG1206), CmoB (COG0500), TrmK (COG2384), TrmY (COG1901), Trm1 (COG1867), Trm10 (COG2419), TruD (COG0585), Tyw1 (COG0731), Tyw3 (COG1590),  (COG2117)
